EMBL GEMs Sphingobium faniae CGMCC 1 7749: Pentose phosphate pathway
Organism: Sphingobium faniae CGMCC 1 7749
12 reactions and 12 genes.
The model file names no subsystems; reactions are grouped by the subsystem or pathway that their identifiers have in BiGG, VMH, KEGG or MetaCyc, so a group may be only a fragment of its pathway.

reaction | equation | compartment | EC | gene rule | PMID
Sedoheptulose 1,7-bisphosphate D-glyceraldehyde-3-phosphate-lyase | Sedoheptulose 1,7-bisphosphate <=> Dihydroxyacetone phosphate + D-Erythrose 4-phosphate | cytosol | 4.1.2.13 | WP_092954871.1 | -
Transaldolase | Glyceraldehyde 3-phosphate + Sedoheptulose 7-phosphate <=> D-Erythrose 4-phosphate + D-Fructose 6-phosphate | cytosol | 2.2.1.2 | WP_092957698.1 | -
Transketolase | D-Erythrose 4-phosphate + D-Xylulose 5-phosphate <=> D-Fructose 6-phosphate + Glyceraldehyde 3-phosphate | cytosol | 2.2.1.1 | WP_092954357.1 or WP_092954865.1 or (WP_092956461.1 and WP_092957117.1) | -
Transketolase | Alpha-D-Ribose 5-phosphate + D-Xylulose 5-phosphate <=> Glyceraldehyde 3-phosphate + Sedoheptulose 7-phosphate | cytosol | 2.2.1.1 | WP_092954357.1 or WP_092954865.1 or (WP_092956461.1 and WP_092957117.1) | -
Glucose 6-phosphate dehydrogenase | D-Glucose 6-phosphate + NADP+ <=> 6-phospho-D-glucono-1,5-lactone + H+ + NADPH | cytosol | 1.1.1.49 | WP_092952483.1 | -
6-phosphogluconolactonase | 6-phospho-D-glucono-1,5-lactone + H2O => 6-Phospho-D-gluconate + H+ | cytosol | 3.1.1.31 | WP_092954364.1 | -
Phosphogluconate dehydrogenase | 6-Phospho-D-gluconate + NADP+ => CO2 + NADPH + D-Ribulose 5-phosphate | cytosol | 1.1.1.44 | WP_092954362.1 | -
Ribulose 5-phosphate 3-epimerase | D-Ribulose 5-phosphate <=> D-Xylulose 5-phosphate | cytosol | 5.1.3.1 | WP_092954154.1 | -
Ribose-5-phosphate isomerase | Alpha-D-Ribose 5-phosphate <=> D-Ribulose 5-phosphate | cytosol | 5.3.1.6 | WP_092952044.1 | -
Glucose 6 phosphate isomerase | D-Glucose 6-phosphate <=> Beta D glucose 6 phosphate | cytosol | 5.3.1.9 | WP_092951758.1 | -
Beta-D-Glucose-6-phosphate NADP+ 1-oxoreductase | NADP+ + Beta D glucose 6 phosphate => 6-phospho-D-glucono-1,5-lactone + H+ + NADPH | cytosol | 1.1.1.49 | WP_092952483.1 | -
Sedoheptulose-bisphosphatase | H2O + Sedoheptulose 1,7-bisphosphate => Phosphate + Sedoheptulose 7-phosphate | cytosol | 3.1.3.37 | - | -

Genes: WP_092954871.1, WP_092952483.1, WP_092951758.1, WP_092954362.1, WP_092954364.1, WP_092954154.1, WP_092952044.1, WP_092957698.1, WP_092954357.1, WP_092954865.1, WP_092956461.1, WP_092957117.1